# Arginine and proline metabolism - Mogibacterium neglectum
KEGG pathway mnl00330
Organism: Mogibacterium neglectum (Prokaryotes > Bacteria > Clostridia > Mogibacterium)
The steps and any description are KEGG's general ones. This genome's genes are matched to them by orthology.
Only part of this genome's gene assignments is listed here.
Class: Metabolism > Amino acid metabolism

## Reactions
* (S)-1-Pyrroline-5-carboxylate <=> L-Proline. L-Proline + NADP+ <=> (S)-1-Pyrroline-5-carboxylate + NADPH + H+ (R01251, EC 1.5.1.2). Catalysed by pyrroline-5-carboxylate reductase: proC (QU661_05185).
* (S)-1-Pyrroline-5-carboxylate <=> L-Proline. L-Proline + NAD+ <=> (S)-1-Pyrroline-5-carboxylate + NADH + H+ (R01248, EC 1.5.1.2). Catalysed by pyrroline-5-carboxylate reductase: proC.
* L-1-Pyrroline-3-hydroxy-5-carboxylate => Hydroxyproline. Hydroxyproline + NAD+ <=> L-1-Pyrroline-3-hydroxy-5-carboxylate + NADH + H+ (R03291, EC 1.5.1.2). Catalysed by pyrroline-5-carboxylate reductase: proC.
* L-1-Pyrroline-3-hydroxy-5-carboxylate => Hydroxyproline. Hydroxyproline + NADP+ <=> L-1-Pyrroline-3-hydroxy-5-carboxylate + NADPH + H+ (R03293, EC 1.5.1.2). Catalysed by pyrroline-5-carboxylate reductase: proC.
* L-erythro-4-Hydroxyglutamate => (4R)-4-Hydroxy-2-oxoglutarate. L-erythro-4-Hydroxyglutamate + 2-Oxoglutarate <=> (4R)-4-Hydroxy-2-oxoglutarate + L-Glutamate (R05052, EC 2.6.1.1). Catalysed by aspartate aminotransferase: QU661_01185.
* D-Proline => 5-Aminopentanoate. 5-Aminopentanoate <=> D-Proline (R02825, EC 1.21.4.1). Catalysed by D-proline reductase (dithiol) PrdA: prdA (QU661_06125); D-proline reductase (dithiol) PrdB: prdB (QU661_06115).
* Peptide => L-Proline. Peptide + H2O <=> L-Proline + Peptide (R00135, EC 3.4.11.5). Catalysed by proline iminopeptidase: QU661_07985.

## Other genes on the map
* QU661_00145: hypothetical protein [K28013; EC 4.3.1.12]
